Cysteine biosynthesis in Cloacibacterium normanense NRS-1

Genome GCF_003860565.1 (Bacteroidota); 2 of 8 orthologous groups present.

- CysE, Serine acetyltransferase (COG1045; EC 2.3.1.30): EB819_RS08165 (WP_069798707.1, 274 aa), EB819_RS08435 (WP_069798141.1, 207 aa), EB819_RS12205 (WP_069800124.1, 184 aa), EB819_RS12970 (WP_069798111.1, 185 aa)
- CysK, Cysteine synthase (COG0031; EC 2.5.1.47): EB819_RS05430 (WP_069799271.1, 345 aa), EB819_RS07445 (WP_069797040.1, 327 aa), EB819_RS08170 (WP_069798709.1, 311 aa)
Not found in this genome: CysN (COG2895), MET3 (COG2046), CysC (COG0529), CysH (COG0175), CysJ (COG0369), CysI (COG0155)
